Isopentenyl diphosphate biosynthesis via DXP pathway in Streptomyces jumonjinensis

Class: Isoprenoid biosynthesis. Proteins placed by automatic annotation (unreviewed entries).

Sub-pathway: isopentenyl diphosphate from 1-deoxy-D-xylulose 5-phosphate
Step 1 of 6: 1-deoxy-D-xylulose-5-phosphate reductoisomerase (EC 1.1.1.267). Genes: dxr (FF041_28325, A0A646KSE8)
  2-C-methyl-D-erythritol 4-phosphate + NADP(+) = 1-deoxy-D-xylulose 5-phosphate + NADPH + H(+) [RHEA:13717]
Step 2 of 6: 2-C-methyl-D-erythritol 4-phosphate cytidylyltransferase (EC 2.7.7.60). Genes: ispD (FF041_16910, A0A646KID2), ispD (FF041_33295, A0A646KSL6)
  2-C-methyl-D-erythritol 4-phosphate + CTP + H(+) = 4-CDP-2-C-methyl-D-erythritol + diphosphate [RHEA:13429]
Step 3 of 6: 4-(cytidine 5'-diphospho)-2-C-methyl-D-erythritol kinase (EC 2.7.1.148). Genes: ispE (FF041_27130, A0A646KN03)
  4-CDP-2-C-methyl-D-erythritol + ATP = 4-CDP-2-C-methyl-D-erythritol 2-phosphate + ADP + H(+) [RHEA:18437]
Step 4 of 6: 2-C-methyl-D-erythritol 2,4-cyclodiphosphate synthase (EC 4.6.1.12). Genes: ispF (FF041_33290, A0A646KRV9)
  4-CDP-2-C-methyl-D-erythritol 2-phosphate = 2-C-methyl-D-erythritol 2,4-cyclic diphosphate + CMP [RHEA:23864]
Step 5 of 6: (E)-4-hydroxy-3-methylbut-2-enyl-diphosphate synthase (flavodoxin) (EC 1.17.7.3). Genes: ispG (FF041_28380, A0A646KPE8)
  (2E)-4-hydroxy-3-methylbut-2-enyl diphosphate + oxidized [flavodoxin] + H2O + 2 H(+) = 2-C-methyl-D-erythritol 2,4-cyclic diphosphate + reduced [flavodoxin] [RHEA:43604]
Step 6 of 6: 4-hydroxy-3-methylbut-2-enyl diphosphate reductase (EC 1.17.7.4). Genes: ispH (FF041_29690, A0A646KQ36)
  isopentenyl diphosphate + 2 oxidized [2Fe-2S]-[ferredoxin] + H2O = (2E)-4-hydroxy-3-methylbut-2-enyl diphosphate + 2 reduced [2Fe-2S]-[ferredoxin] + 2 H(+) [RHEA:24488]
  dimethylallyl diphosphate + 2 oxidized [2Fe-2S]-[ferredoxin] + H2O = (2E)-4-hydroxy-3-methylbut-2-enyl diphosphate + 2 reduced [2Fe-2S]-[ferredoxin] + 2 H(+) [RHEA:24825]
Step 6 of 6: 4-hydroxy-3-methylbut-2-enyl diphosphate reductase (EC 1.17.7.4). Genes: ispH (FF041_28370, A0A646KNX1)
  dimethylallyl diphosphate + 2 oxidized [2Fe-2S]-[ferredoxin] + H2O = (2E)-4-hydroxy-3-methylbut-2-enyl diphosphate + 2 reduced [2Fe-2S]-[ferredoxin] + 2 H(+) [RHEA:24825]
  isopentenyl diphosphate + 2 oxidized [2Fe-2S]-[ferredoxin] + H2O = (2E)-4-hydroxy-3-methylbut-2-enyl diphosphate + 2 reduced [2Fe-2S]-[ferredoxin] + 2 H(+) [RHEA:24488]
